Pathway: Arginine and proline metabolism - Cereibacter sphaeroides KD131
KEGG pathway rsk00330
Organism: Cereibacter sphaeroides KD131 (Prokaryotes > Bacteria > Alphaproteobacteria > Cereibacter)
Derived from the reference map by orthology, which does not show that the pathway is active here.
Class: Metabolism > Amino acid metabolism

Proline biosynthesis, glutamate => proline (module M00015, complete in this genome)
1. L-Glutamate => L-Glutamyl 5-phosphate. ATP + L-Glutamate <=> ADP + L-Glutamyl 5-phosphate (R00239, EC 2.7.2.11). Catalysed by glutamate 5-kinase: RSKD131_3149.
2. L-Glutamyl 5-phosphate => L-Glutamate 5-semialdehyde. L-Glutamate 5-semialdehyde + Orthophosphate + NADP+ <=> L-Glutamyl 5-phosphate + NADPH + H+ (R03313, EC 1.2.1.41). Catalysed by glutamate-5-semialdehyde dehydrogenase: RSKD131_3150.
3. L-Glutamate 5-semialdehyde <=> (S)-1-Pyrroline-5-carboxylate. L-Glutamate 5-semialdehyde <=> (S)-1-Pyrroline-5-carboxylate + H2O (R03314). Non-enzymatic.
4. (S)-1-Pyrroline-5-carboxylate <=> L-Proline. L-Proline + NADP+ <=> (S)-1-Pyrroline-5-carboxylate + NADPH + H+ (R01251, EC 1.5.1.2). Catalysed by pyrroline-5-carboxylate reductase: RSKD131_3527, RSKD131_4438.

Polyamine biosynthesis, arginine => ornithine => putrescine (module M00134, complete in this genome)
1. L-Arginine => L-Ornithine. L-Arginine + H2O <=> L-Ornithine + Urea (R00551, EC 3.5.3.1). Catalysed by arginase: RSKD131_0943.
2. L-Ornithine => Putrescine. L-Ornithine <=> Putrescine + CO2 (R00670, EC 4.1.1.17). Catalysed by ornithine decarboxylase: RSKD131_0293.

Proline degradation, proline => glutamate (module M00970, complete in this genome)
1. L-Proline => (S)-1-Pyrroline-5-carboxylate. L-Proline + Quinone <=> (S)-1-Pyrroline-5-carboxylate + Hydroquinone (R01253, EC 1.5.5.2). Catalysed by RHH-type transcriptional regulator, proline utilization regulon repressor / proline dehydrogenase / delta 1-pyrroline-5-carboxylate dehydrogenase: RSKD131_0476.
2. (S)-1-Pyrroline-5-carboxylate <=> L-Glutamate 5-semialdehyde. L-Glutamate 5-semialdehyde <=> (S)-1-Pyrroline-5-carboxylate + H2O (R03314). Non-enzymatic.
3. L-Glutamate 5-semialdehyde => L-Glutamate. L-Glutamate 5-semialdehyde + NADP+ + H2O <=> L-Glutamate + NADPH + H+ (R13148, EC 1.2.1.88). Catalysed by RHH-type transcriptional regulator, proline utilization regulon repressor / proline dehydrogenase / delta 1-pyrroline-5-carboxylate dehydrogenase: RSKD131_0476.

Further reactions
  Agmatine => Putrescine. Agmatine + H2O <=> Putrescine + Urea (R01157, EC 3.5.3.11). Catalysed by agmatinase: RSKD131_1227.
  N4-Acetylaminobutanal => 4-Acetamidobutanoate. N4-Acetylaminobutanal + NAD+ + H2O <=> 4-Acetamidobutanoate + NADH + H+ (R05050, EC 1.2.1.3). Catalysed by aldehyde dehydrogenase (NAD+): RSKD131_0683, RSKD131_2898, RSKD131_3975.
  gamma-L-Glutamylputrescine => gamma-Glutamyl-gamma-aminobutyraldehyde. gamma-L-Glutamylputrescine + H2O + Oxygen <=> gamma-Glutamyl-gamma-aminobutyraldehyde + Ammonia + Hydrogen peroxide (R07415, EC 1.4.3.-). Catalysed by gamma-glutamylputrescine oxidase: RSKD131_1707.
  (S)-1-Pyrroline-5-carboxylate <=> L-Proline. L-Proline + NAD+ <=> (S)-1-Pyrroline-5-carboxylate + NADH + H+ (R01248, EC 1.5.1.2). Catalysed by pyrroline-5-carboxylate reductase: RSKD131_3527, RSKD131_4438.
  4-Guanidinobutanamide => 4-Guanidinobutanoate. 4-Guanidinobutanamide + H2O <=> 4-Guanidinobutanoate + Ammonia (R03180, EC 3.5.1.4). Catalysed by amidase: RSKD131_0716.
  4-Guanidinobutanal => 4-Guanidinobutanoate. 4-Guanidinobutanal + NAD+ + H2O <=> 4-Guanidinobutanoate + NADH + H+ (R03177, EC 1.2.1.54). Catalysed by 4-guanidinobutyraldehyde dehydrogenase / NAD-dependent aldehyde dehydrogenase: RSKD131_3700.
  4-Aminobutyraldehyde => 4-Aminobutanoate. 4-Aminobutyraldehyde + NADP+ + H2O <=> 4-Aminobutanoate + NADPH + H+ (R01986, EC 1.2.1.3). Catalysed by aldehyde dehydrogenase (NAD+): RSKD131_0683, RSKD131_2898, RSKD131_3975.
  4-Aminobutyraldehyde => 4-Aminobutanoate. 4-Aminobutyraldehyde + NAD+ + H2O <=> 4-Aminobutanoate + NADH + H+ (R02549, EC 1.2.1.3, 1.2.1.-). Catalysed by aldehyde dehydrogenase (NAD+): RSKD131_0683, RSKD131_2898, RSKD131_3975; 4-guanidinobutyraldehyde dehydrogenase / NAD-dependent aldehyde dehydrogenase: RSKD131_3700.
  Carboxyspermidine => Spermidine. Carboxyspermidine <=> Spermidine + CO2 (R09081, EC 4.1.1.96). Catalysed by carboxynorspermidine decarboxylase: RSKD131_2865.
  Creatine => Urea + Sarcosine. Creatine + H2O <=> Sarcosine + Urea (R01566, EC 3.5.3.3). Catalysed by creatinase: RSKD131_0051.
  Creatinine => N-Methylhydantoin. Creatinine + H2O <=> N-Methylhydantoin + Ammonia (R02922, EC 3.5.4.21). Catalysed by cytosine/creatinine deaminase: RSKD131_1670.
  N-Methylhydantoin <=> N-Carbamoylsarcosine. ATP + N-Methylhydantoin + 2 H2O <=> ADP + Orthophosphate + N-Carbamoylsarcosine (R03187, EC 3.5.2.14). Catalysed by N-methylhydantoinase A: RSKD131_1996; N-methylhydantoinase B: RSKD131_1995.
  L-Glutamate 5-semialdehyde => L-Glutamate. L-Glutamate 5-semialdehyde + NAD+ + H2O <=> L-Glutamate + NADH + H+ (R00245, EC 1.2.1.88). Catalysed by RHH-type transcriptional regulator, proline utilization regulon repressor / proline dehydrogenase / delta 1-pyrroline-5-carboxylate dehydrogenase: RSKD131_0476.
  (S)-1-Pyrroline-5-carboxylate => L-Glutamate. (S)-1-Pyrroline-5-carboxylate + NAD+ + 2 H2O <=> L-Glutamate + NADH + H+ (R00707, EC 1.2.1.88). Catalysed by RHH-type transcriptional regulator, proline utilization regulon repressor / proline dehydrogenase / delta 1-pyrroline-5-carboxylate dehydrogenase: RSKD131_0476.
  L-1-Pyrroline-3-hydroxy-5-carboxylate => Hydroxyproline. Hydroxyproline + NAD+ <=> L-1-Pyrroline-3-hydroxy-5-carboxylate + NADH + H+ (R03291, EC 1.5.1.2). Catalysed by pyrroline-5-carboxylate reductase: RSKD131_3527, RSKD131_4438.
  L-1-Pyrroline-3-hydroxy-5-carboxylate => Hydroxyproline. Hydroxyproline + NADP+ <=> L-1-Pyrroline-3-hydroxy-5-carboxylate + NADPH + H+ (R03293, EC 1.5.1.2). Catalysed by pyrroline-5-carboxylate reductase: RSKD131_3527, RSKD131_4438.
  L-4-Hydroxyglutamate semialdehyde => L-erythro-4-Hydroxyglutamate. L-erythro-4-Hydroxyglutamate + NADH + H+ <=> L-4-Hydroxyglutamate semialdehyde + NAD+ + H2O (R05051, EC 1.2.1.88). Catalysed by RHH-type transcriptional regulator, proline utilization regulon repressor / proline dehydrogenase / delta 1-pyrroline-5-carboxylate dehydrogenase: RSKD131_0476.
  L-erythro-4-Hydroxyglutamate => (4R)-4-Hydroxy-2-oxoglutarate. L-erythro-4-Hydroxyglutamate + 2-Oxoglutarate <=> (4R)-4-Hydroxy-2-oxoglutarate + L-Glutamate (R05052, EC 2.6.1.1). Catalysed by aspartate aminotransferase: RSKD131_2126, RSKD131_3605.
  L-erythro-4-Hydroxyglutamate => (4R)-4-Hydroxy-2-oxoglutarate. D-Aspartate + (4R)-4-Hydroxy-2-oxoglutarate <=> Oxaloacetate + L-erythro-4-Hydroxyglutamate (R05053, EC 2.6.1.21). Catalysed by D-alanine transaminase: RSKD131_0068, RSKD131_3621.
  L-1-Pyrroline-3-hydroxy-5-carboxylate => L-erythro-4-Hydroxyglutamate. L-1-Pyrroline-3-hydroxy-5-carboxylate + NAD+ + 2 H2O <=> L-erythro-4-Hydroxyglutamate + NADH + H+ (R04444, EC 1.2.1.88). Catalysed by RHH-type transcriptional regulator, proline utilization regulon repressor / proline dehydrogenase / delta 1-pyrroline-5-carboxylate dehydrogenase: RSKD131_0476.
  L-1-Pyrroline-3-hydroxy-5-carboxylate => L-erythro-4-Hydroxyglutamate. L-1-Pyrroline-3-hydroxy-5-carboxylate + NADP+ + 2 H2O <=> L-erythro-4-Hydroxyglutamate + NADPH + H+ (R04445, EC 1.2.1.88). Catalysed by RHH-type transcriptional regulator, proline utilization regulon repressor / proline dehydrogenase / delta 1-pyrroline-5-carboxylate dehydrogenase: RSKD131_0476.
  L-Proline <=> D-Proline (R01255, EC 5.1.1.4). Catalysed by proline racemase: RSKD131_3687.
  Peptide => L-Proline. Peptide + H2O <=> L-Proline + Peptide (R00135, EC 3.4.11.5). Catalysed by proline iminopeptidase: RSKD131_2571.
  Carboxynorspermidine => Norspermidine. Carboxynorspermidine <=> Norspermidine + CO2 (R09082, EC 4.1.1.96). Catalysed by carboxynorspermidine decarboxylase: RSKD131_2865.

Modules complete in this genome
  Polyamine biosynthesis, arginine => ornithine => putrescine (M00134)
  Proline biosynthesis, glutamate => proline (M00015)
  Proline degradation, proline => glutamate (M00970)
